Organism: Camelimonas lactis. Proteins placed by automatic annotation (unreviewed entries).

Sub-pathway: L-glutamate from L-proline
Step 2 of 2: L-glutamate gamma-semialdehyde dehydrogenase (EC 1.2.1.88); proline dehydrogenase (EC 1.5.5.2). Genes: EV666_10882 (A0A4R2GRY9)
  L-glutamate 5-semialdehyde + NAD(+) + H2O = L-glutamate + NADH + 2 H(+) [RHEA:30235]
  L-proline + a quinone = (S)-1-pyrroline-5-carboxylate + a quinol + H(+) [RHEA:23784]

Pathway: L-proline degradation into L-glutamate (amino-acid degradation) in Camelimonas lactis.
